Coenzyme F0 biosynthesis in Streptomyces spectabilis

Class: Cofactor biosynthesis. Proteins placed by automatic annotation (unreviewed entries).

Member: 5-amino-6-(D-ribitylamino)uracil--L-tyrosine 4-hydroxyphenyl transferase (EC 2.5.1.147); 7,8-didemethyl-8-hydroxy-5-deazariboflavin synthase (EC 4.3.1.32). Genes: FHS40_005889 (A0A5P2XIM2)
  5-amino-6-(D-ribitylamino)uracil + L-tyrosine + S-adenosyl-L-methionine = 5-amino-5-(4-hydroxybenzyl)-6-(D-ribitylimino)-5,6-dihydrouracil + 2-iminoacetate + 5'-deoxyadenosine + L-methionine + H(+) [RHEA:55200]
  5-amino-5-(4-hydroxybenzyl)-6-(D-ribitylimino)-5,6-dihydrouracil + S-adenosyl-L-methionine = 7,8-didemethyl-8-hydroxy-5-deazariboflavin + 5'-deoxyadenosine + L-methionine + NH4(+) + H(+) [RHEA:55204]
